Vitamin B6 metabolism - Helicobacter felis
KEGG pathway hfe00750
Organism: Helicobacter felis (Prokaryotes > Bacteria > Campylobacterota > Helicobacter)
Derived from the reference map by orthology, which does not show that the pathway is active here.
Class: Metabolism > Metabolism of cofactors and vitamins

Reactions:
O-Phospho-4-hydroxy-L-threonine => 2-Amino-3-oxo-4-phosphonooxybutyrate. O-Phospho-4-hydroxy-L-threonine + NAD+ <=> 2-Amino-3-oxo-4-phosphonooxybutyrate + NADH + H+ (R05681, EC 1.1.1.262). Catalysed by 4-hydroxythreonine-4-phosphate dehydrogenase: pdxA (HFELIS_08230).
2-Amino-3-oxo-4-phosphonooxybutyrate => 3-Amino-2-oxopropyl phosphate. 2-Amino-3-oxo-4-phosphonooxybutyrate <=> 3-Amino-2-oxopropyl phosphate + CO2 (R07406, EC 1.1.1.262). Catalysed by 4-hydroxythreonine-4-phosphate dehydrogenase: pdxA.
3-Amino-2-oxopropyl phosphate => Pyridoxine phosphate. 3-Amino-2-oxopropyl phosphate + 1-Deoxy-D-xylulose 5-phosphate <=> Pyridoxine phosphate + Orthophosphate + 2 H2O (R05838, EC 2.6.99.2). Catalysed by pyridoxine 5-phosphate synthase: pdxJ (HFELIS_08220).
O-Phospho-4-hydroxy-L-threonine => 4-Hydroxy-L-threonine. O-Phospho-4-hydroxy-L-threonine + H2O <=> 4-Hydroxy-L-threonine + Orthophosphate (R05086, EC 4.2.3.1). Catalysed by threonine synthase: thrC (HFELIS_09980).
